Chromatin organisation > post-translational histone modification > histone lysine methylation > COMPASS histone trimethylation complex > component WDR5
Helianthus annuus, MapMan bin assignment (PLAZA 5.0)

Identifier: 12.3.3.1.3
Parent bin: Chromatin organisation > post-translational histone modification > histone lysine methylation > COMPASS histone trimethylation complex

Genes assigned to this bin (2):
- HanXRQChr10g0282271
- HanXRQChr14g0447041
